phosphopantothenate biosynthesis I

Organism: Ruegeria pomeroyi DSS-3
Source: RPOM246200Cyc 24.0 (computationally predicted pathway/genome database)

Steps:
1. a 5,10-methylenetetrahydrofolate + 3-methyl-2-oxobutanoate + H2O => 2-dehydropantoate + a tetrahydrofolate (EC 2.1.2.11; 3-CH3-2-OXOBUTANOATE-OH-CH3-XFER-RXN)
   enzyme: 3-methyl-2-oxobutanoate hydroxymethyltransferase, encoded by SPO_RS00515
2. H+ + 2-dehydropantoate + NADPH => (R)-pantoate + NADP+ (EC 1.1.1.169; 2-DEHYDROPANTOATE-REDUCT-RXN)
   enzyme: 2-dehydropantoate 2-reductase, encoded by SPO_RS08145, SPO_RS04855
3. β-alanine + (R)-pantoate + ATP => H+ + (R)-pantothenate + diphosphate + AMP (EC 6.3.2.1; PANTOATE-BETA-ALANINE-LIG-RXN)
   enzyme: pantoate--beta-alanine ligase, encoded by SPO_RS00520
4. (R)-pantothenate + ATP => H+ + (R)-4'-phosphopantothenate + ADP (EC 2.7.1.33; PANTOTHENATE-KIN-RXN)
   enzyme: type III pantothenate kinase, encoded by SPO_RS14025

Genes (5): SPO_RS00515, SPO_RS08145, SPO_RS04855, SPO_RS00520, SPO_RS14025

Identifier: PANTO-PWY
Synonyms: vitamin B5 biosynthesis
Pathway class: Phosphopantothenate Biosynthesis
Linked pathways: 3-methyl-2-oxobutanoate -> L-valine biosynthesis; L-valine -> L-valine biosynthesis; (R)-4'-phosphopantothenate -> coenzyme A biosynthesis I (prokaryotic); β-alanine -> β Alanine Biosynthesis
Evidence: computational
